Tryptophan metabolism in unclassified Bacteroides (metagenomic species pangenome msp_0102)
Subsystem of Gut microbiome atlas model msp_0102, a genome-scale metabolic model of unclassified Bacteroides (metagenomic species pangenome msp_0102). It holds 8 reactions.
The model file names no subsystems; reactions are grouped by the subsystem or pathway that their identifiers have in BiGG, VMH, KEGG or MetaCyc, so a group may be only a fragment of its pathway.

1. L-tryptophan:oxygen 2,3-oxidoreductase (decyclizing), EC 1.13.11.11, 1.13.11.52
   O2 + L-Tryptophan => N-Formylkynurenine  (cytosol)

2. L-Kynurenine:2-oxoglutarate aminotransferase, EC 2.6.1.7
   2-Oxoglutarate + L-Kynurenine <=> L-Glutamate + 4-(2-Aminophenyl)-2,4-dioxobutanoate  (cytosol)

3. 3-Hydroxy-L-kynurenine:2-oxoglutarate aminotransferase, EC 2.6.1.7
   2-Oxoglutarate + 3-Hydroxy-L-kynurenine <=> L-Glutamate + 4-(2-Amino-3-hydroxyphenyl)-2,4-dioxobutanoate  (cytosol)

4. 5-hydroxy-L-tryptophan:oxygen 2,3-dioxygenase (indole-decyclizing), EC 1.13.11.52
   O2 + 5-Hydroxy-L-tryptophan => 5-Hydroxy-N-formylkynurenine  (cytosol)

5. 5-hydroxytryptamine:oxygen 2,3-dioxygenase (indole-decyclizing), EC 1.13.11.52
   O2 + Serotonin => Formyl-5-hydroxykynurenamine  (cytosol)

6. 3-Indoleacetonitrile aminohydrolase, EC 3.5.5.1
   2 H2O + 3-Indoleacetonitrile <=> NH3 + Indoleacetate  (cytosol)

7. Indole-3-acetamide amidohydrolase, EC 3.5.1.4
   H2O + Indole-3-acetamide => NH3 + Indoleacetate  (cytosol)

8. melatonin:oxygen 2,3-dioxygenase (indole-decyclizing), EC 1.13.11.52
   O2 + Melatonin => Formyl-N-acetyl-5-methoxykynurenamine  (cytosol)